Pathway: Fatty acid biosynthesis - Lingula anatina
KEGG pathway lak00061
Organism: Lingula anatina (Eukaryotes > Animals > other Protostomes > Brachiopoda)
Derived from the reference map by orthology, which does not show that the pathway is active here.
Class: Metabolism > Lipid metabolism

Fatty acid biosynthesis, elongation (module M00083, complete in this genome):
Step 1: Acetyl-[acyl-carrier protein] + Malonyl-[acyl-carrier protein] => Acetoacetyl-[acp]. Acetyl-[acyl-carrier protein] + Malonyl-[acyl-carrier protein] <=> Acetoacetyl-[acp] + CO2 + Acyl-carrier protein (R04355, EC 2.3.1.179, 2.3.1.85). Catalysed by fatty acid synthase, animal type: 106159135, 106163103, 106172289; 3-oxoacyl-[acyl-carrier-protein] synthase II: 106170209, 106170215.
Step 2: Acetoacetyl-[acp] <=> (3R)-3-Hydroxybutanoyl-[acyl-carrier protein]. (3R)-3-Hydroxybutanoyl-[acyl-carrier protein] + NADP+ <=> Acetoacetyl-[acp] + NADPH + H+ (R04533, EC 2.3.1.85, 1.1.1.-). Catalysed by fatty acid synthase, animal type: 106159135, 106163103, 106172289; carbonyl reductase 4 / 3-oxoacyl-[acyl-carrier protein] reductase beta subunit: 106163862.
Step 3: (3R)-3-Hydroxybutanoyl-[acyl-carrier protein] <=> But-2-enoyl-[acyl-carrier protein]. (3R)-3-Hydroxybutanoyl-[acyl-carrier protein] <=> But-2-enoyl-[acyl-carrier protein] + H2O (R04428, EC 2.3.1.85, 4.2.1.-). Catalysed by fatty acid synthase, animal type: 106159135, 106163103, 106172289; 3-hydroxyacyl-thioester dehydratase, animal type: 106171102.
Step 4: But-2-enoyl-[acyl-carrier protein] <=> Butyryl-[acp]. Butyryl-[acp] + NADP+ <=> But-2-enoyl-[acyl-carrier protein] + NADPH + H+ (R04430, EC 2.3.1.85, 1.3.1.-). Catalysed by fatty acid synthase, animal type: 106159135, 106163103, 106172289; mitochondrial enoyl-[acyl-carrier protein] reductase / trans-2-enoyl-CoA reductase: 106153891, 106177876.
Step 5: Butyryl-[acp] + Malonyl-[acyl-carrier protein] => 3-Oxohexanoyl-[acp]. Butyryl-[acp] + Malonyl-[acyl-carrier protein] <=> 3-Oxohexanoyl-[acp] + CO2 + Acyl-carrier protein (R04952, EC 2.3.1.179, 2.3.1.85). Catalysed by fatty acid synthase, animal type: 106159135, 106163103, 106172289; 3-oxoacyl-[acyl-carrier-protein] synthase II: 106170209, 106170215.
Step 6: 3-Oxohexanoyl-[acp] <=> (3R)-3-Hydroxyhexanoyl-[acyl-carrier protein]. (3R)-3-Hydroxyhexanoyl-[acyl-carrier protein] + NADP+ <=> 3-Oxohexanoyl-[acp] + NADPH + H+ (R04953, EC 2.3.1.85, 1.1.1.-). Catalysed by fatty acid synthase, animal type: 106159135, 106163103, 106172289; carbonyl reductase 4 / 3-oxoacyl-[acyl-carrier protein] reductase beta subunit: 106163862.
Step 7: (3R)-3-Hydroxyhexanoyl-[acyl-carrier protein] <=> trans-Hex-2-enoyl-[acp]. (3R)-3-Hydroxyhexanoyl-[acyl-carrier protein] <=> trans-Hex-2-enoyl-[acp] + H2O (R04954, EC 2.3.1.85, 4.2.1.-). Catalysed by fatty acid synthase, animal type: 106159135, 106163103, 106172289; 3-hydroxyacyl-thioester dehydratase, animal type: 106171102.
Step 8: trans-Hex-2-enoyl-[acp] <=> Hexanoyl-[acp]. Hexanoyl-[acp] + NADP+ <=> trans-Hex-2-enoyl-[acp] + NADPH + H+ (R04956, EC 2.3.1.85, 1.3.1.-). Catalysed by fatty acid synthase, animal type: 106159135, 106163103, 106172289; mitochondrial enoyl-[acyl-carrier protein] reductase / trans-2-enoyl-CoA reductase: 106153891, 106177876.
Step 9: Hexanoyl-[acp] + Malonyl-[acyl-carrier protein] => 3-Oxooctanoyl-[acp]. Hexanoyl-[acp] + Malonyl-[acyl-carrier protein] <=> 3-Oxooctanoyl-[acp] + CO2 + Acyl-carrier protein (R04957, EC 2.3.1.179, 2.3.1.85). Catalysed by fatty acid synthase, animal type: 106159135, 106163103, 106172289; 3-oxoacyl-[acyl-carrier-protein] synthase II: 106170209, 106170215.
Step 10: 3-Oxooctanoyl-[acp] <=> (3R)-3-Hydroxyoctanoyl-[acyl-carrier protein]. (3R)-3-Hydroxyoctanoyl-[acyl-carrier protein] + NADP+ <=> 3-Oxooctanoyl-[acp] + NADPH + H+ (R04536, EC 2.3.1.85, 1.1.1.-). Catalysed by fatty acid synthase, animal type: 106159135, 106163103, 106172289; carbonyl reductase 4 / 3-oxoacyl-[acyl-carrier protein] reductase beta subunit: 106163862.
Step 11: (3R)-3-Hydroxyoctanoyl-[acyl-carrier protein] <=> trans-Oct-2-enoyl-[acp]. (3R)-3-Hydroxyoctanoyl-[acyl-carrier protein] <=> trans-Oct-2-enoyl-[acp] + H2O (R04537, EC 2.3.1.85, 4.2.1.-). Catalysed by fatty acid synthase, animal type: 106159135, 106163103, 106172289; 3-hydroxyacyl-thioester dehydratase, animal type: 106171102.
Step 12: trans-Oct-2-enoyl-[acp] <=> Octanoyl-[acp]. Octanoyl-[acp] + NADP+ <=> trans-Oct-2-enoyl-[acp] + NADPH + H+ (R04959, EC 2.3.1.85, 1.3.1.-). Catalysed by fatty acid synthase, animal type: 106159135, 106163103, 106172289; mitochondrial enoyl-[acyl-carrier protein] reductase / trans-2-enoyl-CoA reductase: 106153891, 106177876.
Step 13: Octanoyl-[acp] + Malonyl-[acyl-carrier protein] => 3-Oxodecanoyl-[acp]. Octanoyl-[acp] + Malonyl-[acyl-carrier protein] <=> 3-Oxodecanoyl-[acp] + CO2 + Acyl-carrier protein (R04960, EC 2.3.1.179, 2.3.1.85). Catalysed by fatty acid synthase, animal type: 106159135, 106163103, 106172289; 3-oxoacyl-[acyl-carrier-protein] synthase II: 106170209, 106170215.
Step 14: 3-Oxodecanoyl-[acp] <=> (3R)-3-Hydroxydecanoyl-[acyl-carrier protein]. (3R)-3-Hydroxydecanoyl-[acyl-carrier protein] + NADP+ <=> 3-Oxodecanoyl-[acp] + NADPH (R04534, EC 2.3.1.85, 1.1.1.-). Catalysed by fatty acid synthase, animal type: 106159135, 106163103, 106172289; carbonyl reductase 4 / 3-oxoacyl-[acyl-carrier protein] reductase beta subunit: 106163862.
Step 15: (3R)-3-Hydroxydecanoyl-[acyl-carrier protein] <=> trans-Dec-2-enoyl-[acp]. (3R)-3-Hydroxydecanoyl-[acyl-carrier protein] <=> trans-Dec-2-enoyl-[acp] + H2O (R04535, EC 2.3.1.85, 4.2.1.-). Catalysed by fatty acid synthase, animal type: 106159135, 106163103, 106172289; 3-hydroxyacyl-thioester dehydratase, animal type: 106171102.
Step 16: trans-Dec-2-enoyl-[acp] <=> Decanoyl-[acp]. Decanoyl-[acp] + NADP+ <=> trans-Dec-2-enoyl-[acp] + NADPH + H+ (R04962, EC 2.3.1.85, 1.3.1.-). Catalysed by fatty acid synthase, animal type: 106159135, 106163103, 106172289; mitochondrial enoyl-[acyl-carrier protein] reductase / trans-2-enoyl-CoA reductase: 106153891, 106177876.
Step 17: Decanoyl-[acp] + Malonyl-[acyl-carrier protein] => 3-Oxododecanoyl-[acp]. Decanoyl-[acp] + Malonyl-[acyl-carrier protein] <=> 3-Oxododecanoyl-[acp] + CO2 + Acyl-carrier protein (R04963, EC 2.3.1.179, 2.3.1.85). Catalysed by fatty acid synthase, animal type: 106159135, 106163103, 106172289; 3-oxoacyl-[acyl-carrier-protein] synthase II: 106170209, 106170215.
Step 18: 3-Oxododecanoyl-[acp] <=> (3R)-3-Hydroxydodecanoyl-[acyl-carrier protein]. (3R)-3-Hydroxydodecanoyl-[acyl-carrier protein] + NADP+ <=> 3-Oxododecanoyl-[acp] + NADPH + H+ (R04964, EC 2.3.1.85, 1.1.1.-). Catalysed by fatty acid synthase, animal type: 106159135, 106163103, 106172289; carbonyl reductase 4 / 3-oxoacyl-[acyl-carrier protein] reductase beta subunit: 106163862.
Step 19: (3R)-3-Hydroxydodecanoyl-[acyl-carrier protein] <=> trans-Dodec-2-enoyl-[acp]. (3R)-3-Hydroxydodecanoyl-[acyl-carrier protein] <=> trans-Dodec-2-enoyl-[acp] + H2O (R04965, EC 2.3.1.85, 4.2.1.-). Catalysed by fatty acid synthase, animal type: 106159135, 106163103, 106172289; 3-hydroxyacyl-thioester dehydratase, animal type: 106171102.
Step 20: trans-Dodec-2-enoyl-[acp] <=> Dodecanoyl-[acyl-carrier protein]. Dodecanoyl-[acyl-carrier protein] + NADP+ <=> trans-Dodec-2-enoyl-[acp] + NADPH + H+ (R04725, EC 2.3.1.85, 1.3.1.-). Catalysed by fatty acid synthase, animal type: 106159135, 106163103, 106172289; mitochondrial enoyl-[acyl-carrier protein] reductase / trans-2-enoyl-CoA reductase: 106153891, 106177876.
Step 21: Dodecanoyl-[acyl-carrier protein] + Malonyl-[acyl-carrier protein] => 3-Oxotetradecanoyl-[acp]. Dodecanoyl-[acyl-carrier protein] + Malonyl-[acyl-carrier protein] <=> 3-Oxotetradecanoyl-[acp] + CO2 + Acyl-carrier protein (R04726, EC 2.3.1.179, 2.3.1.85). Catalysed by fatty acid synthase, animal type: 106159135, 106163103, 106172289; 3-oxoacyl-[acyl-carrier-protein] synthase II: 106170209, 106170215.
Step 22: 3-Oxotetradecanoyl-[acp] <=> (3R)-3-Hydroxytetradecanoyl-[acyl-carrier protein]. (3R)-3-Hydroxytetradecanoyl-[acyl-carrier protein] + NADP+ <=> 3-Oxotetradecanoyl-[acp] + NADPH + H+ (R04566, EC 2.3.1.85, 1.1.1.-). Catalysed by fatty acid synthase, animal type: 106159135, 106163103, 106172289; carbonyl reductase 4 / 3-oxoacyl-[acyl-carrier protein] reductase beta subunit: 106163862.
Step 23: (3R)-3-Hydroxytetradecanoyl-[acyl-carrier protein] <=> trans-Tetradec-2-enoyl-[acp]. (3R)-3-Hydroxytetradecanoyl-[acyl-carrier protein] <=> trans-Tetradec-2-enoyl-[acp] + H2O (R04568, EC 2.3.1.85, 4.2.1.-). Catalysed by fatty acid synthase, animal type: 106159135, 106163103, 106172289; 3-hydroxyacyl-thioester dehydratase, animal type: 106171102.
Step 24: trans-Tetradec-2-enoyl-[acp] <=> Tetradecanoyl-[acp]. Tetradecanoyl-[acp] + NADP+ <=> trans-Tetradec-2-enoyl-[acp] + NADPH + H+ (R04967, EC 2.3.1.85, 1.3.1.-). Catalysed by fatty acid synthase, animal type: 106159135, 106163103, 106172289; mitochondrial enoyl-[acyl-carrier protein] reductase / trans-2-enoyl-CoA reductase: 106153891, 106177876.
Step 25: Tetradecanoyl-[acp] + Malonyl-[acyl-carrier protein] => 3-Oxohexadecanoyl-[acp]. Tetradecanoyl-[acp] + Malonyl-[acyl-carrier protein] <=> 3-Oxohexadecanoyl-[acp] + CO2 + Acyl-carrier protein (R04968, EC 2.3.1.179, 2.3.1.85). Catalysed by fatty acid synthase, animal type: 106159135, 106163103, 106172289; 3-oxoacyl-[acyl-carrier-protein] synthase II: 106170209, 106170215.
Step 26: 3-Oxohexadecanoyl-[acp] <=> (3R)-3-Hydroxypalmitoyl-[acyl-carrier protein]. (3R)-3-Hydroxypalmitoyl-[acyl-carrier protein] + NADP+ <=> 3-Oxohexadecanoyl-[acp] + NADPH + H+ (R04543, EC 2.3.1.85, 1.1.1.-). Catalysed by fatty acid synthase, animal type: 106159135, 106163103, 106172289; carbonyl reductase 4 / 3-oxoacyl-[acyl-carrier protein] reductase beta subunit: 106163862.
Step 27: (3R)-3-Hydroxypalmitoyl-[acyl-carrier protein] <=> trans-Hexadec-2-enoyl-[acp]. (3R)-3-Hydroxypalmitoyl-[acyl-carrier protein] <=> trans-Hexadec-2-enoyl-[acp] + H2O (R04544, EC 2.3.1.85, 4.2.1.-). Catalysed by fatty acid synthase, animal type: 106159135, 106163103, 106172289; 3-hydroxyacyl-thioester dehydratase, animal type: 106171102.
Step 28: trans-Hexadec-2-enoyl-[acp] <=> Hexadecanoyl-[acp]. Hexadecanoyl-[acp] + NADP+ <=> trans-Hexadec-2-enoyl-[acp] + NADPH + H+ (R04970, EC 2.3.1.85, 1.3.1.-). Catalysed by fatty acid synthase, animal type: 106159135, 106163103, 106172289; mitochondrial enoyl-[acyl-carrier protein] reductase / trans-2-enoyl-CoA reductase: 106153891, 106177876.

Fatty acid biosynthesis, initiation (module M00082, complete in this genome):
Step 1: Acetyl-CoA <=> Malonyl-CoA. ATP + Acetyl-CoA + HCO3- <=> ADP + Orthophosphate + Malonyl-CoA (R00742, EC 6.4.1.2). Catalysed by acetyl-CoA carboxylase / biotin carboxylase 1: 106166475.
Step 2: Malonyl-CoA => Malonyl-[acyl-carrier protein]. Malonyl-CoA + Acyl-carrier protein <=> CoA + Malonyl-[acyl-carrier protein] (R01626, EC 2.3.1.39, 2.3.1.85). Catalysed by [acyl-carrier-protein] S-malonyltransferase: 106156376, 106179370; fatty acid synthase, animal type: 106159135, 106163103, 106172289.
Step 3: From the substrate of step 1: Acetyl-CoA => Acetyl-[acyl-carrier protein]. Acetyl-CoA + Acyl-carrier protein <=> CoA + Acetyl-[acyl-carrier protein] (R01624, EC 2.3.1.85). Catalysed by fatty acid synthase, animal type: 106159135, 106163103, 106172289.
Step 4: Acetyl-[acyl-carrier protein] + Malonyl-[acyl-carrier protein] => Acetoacetyl-[acp]. Reaction R04355 (106159135, 106163103, 106172289, 106170209, 106170215), as in step 1 of module M00083.

Further reactions:
Hexadecanoic acid => Palmitoyl-CoA. ATP + Hexadecanoic acid + CoA <=> AMP + Palmitoyl-CoA + Diphosphate (R01280, EC 6.2.1.3). Catalysed by long-chain-fatty-acid---CoA ligase: 106152702, 106153946, 106160660, 106162691, 106162692; long-chain-fatty-acid---CoA ligase: 106155420.
Acyl-[acyl-carrier protein] + Malonyl-[acyl-carrier protein] => 3-Oxoacyl-[acyl-carrier protein]. Acyl-[acyl-carrier protein] + Malonyl-[acyl-carrier protein] <=> 3-Oxoacyl-[acyl-carrier protein] + CO2 + Acyl-carrier protein (R02768, EC 2.3.1.179). Catalysed by 3-oxoacyl-[acyl-carrier-protein] synthase II: 106170209, 106170215.
3-Oxoacyl-[acyl-carrier protein] <=> (3R)-3-Hydroxyacyl-[acyl-carrier protein]. (3R)-3-Hydroxyacyl-[acyl-carrier protein] + NADP+ <=> 3-Oxoacyl-[acyl-carrier protein] + NADPH + H+ (R02767, EC 1.1.1.-). Catalysed by carbonyl reductase 4 / 3-oxoacyl-[acyl-carrier protein] reductase beta subunit: 106163862.
(3R)-3-Hydroxyacyl-[acyl-carrier protein] <=> trans-2,3-Dehydroacyl-[acyl-carrier protein]. (3R)-3-Hydroxyacyl-[acyl-carrier protein] <=> trans-2,3-Dehydroacyl-[acyl-carrier protein] + H2O (R10208, EC 4.2.1.-). Catalysed by 3-hydroxyacyl-thioester dehydratase, animal type: 106171102.
trans-2,3-Dehydroacyl-[acyl-carrier protein] <=> Acyl-[acyl-carrier protein]. Acyl-[acyl-carrier protein] + NADP+ <=> trans-2,3-Dehydroacyl-[acyl-carrier protein] + NADPH + H+ (R01404, EC 1.3.1.-). Catalysed by fatty acid synthase, animal type: 106159135, 106163103, 106172289; mitochondrial enoyl-[acyl-carrier protein] reductase / trans-2-enoyl-CoA reductase: 106153891, 106177876.
Hexadecanoyl-[acp] + Malonyl-[acyl-carrier protein] => 3-Oxostearoyl-[acp]. Hexadecanoyl-[acp] + Malonyl-[acyl-carrier protein] <=> 3-Oxostearoyl-[acp] + Acyl-carrier protein + CO2 (R07762, EC 2.3.1.179). Catalysed by 3-oxoacyl-[acyl-carrier-protein] synthase II: 106170209, 106170215.
Octanoyl-[acp] => Octanoic acid. Octanoyl-[acp] + H2O <=> Acyl-carrier protein + Octanoic acid (R08157, EC 3.1.2.21). Catalysed by medium-chain acyl-[acyl-carrier-protein] hydrolase: LOC106152278 (106152278), 106181168.
Decanoyl-[acp] => Decanoic acid. Decanoyl-[acp] + H2O <=> Acyl-carrier protein + Decanoic acid (R08158, EC 3.1.2.21). Catalysed by medium-chain acyl-[acyl-carrier-protein] hydrolase: LOC106152278, 106181168.
Dodecanoyl-[acyl-carrier protein] => Dodecanoic acid. Dodecanoyl-[acyl-carrier protein] + H2O <=> Acyl-carrier protein + Dodecanoic acid (R04014, EC 3.1.2.21). Catalysed by medium-chain acyl-[acyl-carrier-protein] hydrolase: LOC106152278, 106181168.
Tetradecanoyl-[acp] => Tetradecanoic acid. Tetradecanoyl-[acp] + H2O <=> Acyl-carrier protein + Tetradecanoic acid (R08159, EC 3.1.2.14). Catalysed by fatty acid synthase, animal type: 106159135, 106163103, 106172289.
Hexadecanoyl-[acp] => Hexadecanoic acid. Hexadecanoyl-[acp] + H2O <=> Acyl-carrier protein + Hexadecanoic acid (R01706, EC 2.3.1.85). Catalysed by fatty acid synthase, animal type: 106159135, 106163103, 106172289.
Malonyl-CoA + Acetyl-CoA => Long-chain fatty acid. Acetyl-CoA + n Malonyl-CoA + 2n NADPH + 2n H+ <=> Long-chain fatty acid + n CO2 + 2n NADP+ + (n+1) CoA + n H2O (R05188, EC 2.3.1.85). Catalysed by fatty acid synthase, animal type: 106159135, 106163103, 106172289.
Long-chain fatty acid => Long-chain acyl-CoA. ATP + Long-chain fatty acid + CoA <=> AMP + Diphosphate + Long-chain acyl-CoA (R00390, EC 6.2.1.3). Catalysed by long-chain-fatty-acid---CoA ligase: 106152702, 106153946, 106160660, 106162691, 106162692; long-chain-fatty-acid---CoA ligase: 106155420.
Malonate => Malonyl-CoA. ATP + Malonate + CoA <=> AMP + Diphosphate + Malonyl-CoA (R12300, EC 6.2.1.76, 6.2.1.-). Catalysed by malonyl-CoA/methylmalonyl-CoA synthetase: 106151525.
Long-chain acyl-[acyl-carrier protein] => Long-chain fatty acid. Long-chain acyl-[acyl-carrier protein] + H2O <=> Acyl-carrier protein + Long-chain fatty acid (R12329, EC 3.1.2.21). Catalysed by medium-chain acyl-[acyl-carrier-protein] hydrolase: LOC106152278, 106181168.

Other genes on the map:
106176951: acyl carrier protein, mitochondrial [K03955]
106152961: estradiol 17-beta-dehydrogenase 8-like [K13370; EC 1.1.1.62, 1.1.1.239]
106172053: estradiol 17-beta-dehydrogenase 8 [K13370; EC 1.1.1.62, 1.1.1.239]

Modules complete in this genome:
beta-Oxidation, acyl-CoA synthesis (M00086)
Fatty acid biosynthesis, initiation (M00082)
Fatty acid biosynthesis, elongation (M00083)
Fatty acid biosynthesis in mitochondria, animals (M00873)
